One subsystem of Gut microbiome atlas model msp_1437, a genome-scale metabolic model of unclassified Lachnoclostridium (metagenomic species pangenome msp_1437): 3 reactions.
The model file names no subsystems; reactions are grouped by the subsystem or pathway that their identifiers have in BiGG, VMH, KEGG or MetaCyc, so a group may be only a fragment of its pathway.

1. L-Histidinol-phosphate phosphohydrolase, EC 3.1.3.15
   H2O + L-histidinol-phosphate => Phosphate + H+ + L-Histidinol  (cytosol)

2. 5-Amino-2-oxopentanoate:2-oxoglutarate aminotransferase, EC 2.6.1.9
   2-Oxoglutarate + L-histidinol-phosphate <=> L-Glutamate + imidazole acetol-phosphate  (cytosol)

3. Imidazole acetaldehyde:NAD+ oxidoreductase, EC 1.2.1.3
   H2O + NAD + Imidazole acetaldehyde => NADH + 2 H+ + 4-Imidazoleacetate  (cytosol)

Subsystem: Histidine metabolism